Lipid IV(A) biosynthesis in Chania multitudinisentens RB-25

Class: Glycolipid biosynthesis. Proteins placed by automatic annotation (unreviewed entries).

Sub-pathway: lipid IV(A) from (3R)-3-hydroxytetradecanoyl-[acyl-carrier-protein] and UDP-N-acetyl-alpha-D-glucosamine
Step 1 of 6: acyl-[acyl-carrier-protein]--UDP-N-acetylglucosamine O-acyltransferase (EC 2.3.1.129). Genes: lpxA (Z042_05900, W0L5W3)
  a (3R)-hydroxyacyl-[ACP] + UDP-N-acetyl-alpha-D-glucosamine = a UDP-3-O-[(3R)-3-hydroxyacyl]-N-acetyl-alpha-D-glucosamine + holo-[ACP] [RHEA:67812]
Step 2 of 6: UDP-3-O-acyl-N-acetylglucosamine deacetylase (EC 3.5.1.108). Genes: lpxC (Z042_17590, W0LBJ1)
  a UDP-3-O-[(3R)-3-hydroxyacyl]-N-acetyl-alpha-D-glucosamine + H2O = a UDP-3-O-[(3R)-3-hydroxyacyl]-alpha-D-glucosamine + acetate [RHEA:67816]
Step 3 of 6: UDP-3-O-(3-hydroxymyristoyl)glucosamine N-acyltransferase (EC 2.3.1.191). Genes: lpxD (Z042_05910, W0LB43)
  a UDP-3-O-[(3R)-3-hydroxyacyl]-alpha-D-glucosamine + a (3R)-hydroxyacyl-[ACP] = a UDP-2-N,3-O-bis[(3R)-3-hydroxyacyl]-alpha-D-glucosamine + holo-[ACP] + H(+) [RHEA:53836]
  UDP-3-O-[(3R)-3-hydroxytetradecanoyl]-alpha-D-glucosamine + (3R)-hydroxytetradecanoyl-[ACP] = UDP-2-N,3-O-bis[(3R)-3-hydroxytetradecanoyl]-alpha-D-glucosamine + holo-[ACP] + H(+) [RHEA:17817]
Step 4 of 6: UDP-2,3-diacylglucosamine diphosphatase (EC 3.6.1.54). Genes: lpxH (Z042_19205, W0LCP9)
  UDP-2-N,3-O-bis[(3R)-3-hydroxytetradecanoyl]-alpha-D-glucosamine + H2O = 2-N,3-O-bis[(3R)-3-hydroxytetradecanoyl]-alpha-D-glucosaminyl 1-phosphate + UMP + 2 H(+) [RHEA:25213]
Step 5 of 6: lipid-A-disaccharide synthase (EC 2.4.1.182). Genes: lpxB (Z042_05895, W0LA94)
  a lipid X + a UDP-2-N,3-O-bis[(3R)-3-hydroxyacyl]-alpha-D-glucosamine = a lipid A disaccharide + UDP + H(+) [RHEA:67828]
  2-N,3-O-bis[(3R)-3-hydroxytetradecanoyl]-alpha-D-glucosaminyl 1-phosphate + UDP-2-N,3-O-bis[(3R)-3-hydroxytetradecanoyl]-alpha-D-glucosamine = lipid A disaccharide (E. coli) + UDP + H(+) [RHEA:22668]
Step 6 of 6: tetraacyldisaccharide 4'-kinase (EC 2.7.1.130). Genes: lpxK (Z042_21890, W0LHR6)
  a lipid A disaccharide + ATP = a lipid IVA + ADP + H(+) [RHEA:67840]
